L-methionine biosynthesis via de novo pathway in Cryobacterium psychrotolerans

Class: Amino-acid biosynthesis. Proteins placed by automatic annotation (unreviewed entries).

Sub-pathway: L-homoserine from L-aspartate
Step 1 of 3: aspartate kinase (EC 2.7.2.4). Genes: SAMN05216282_1164 (A0A1G9FFP3)
  L-aspartate + ATP = 4-phospho-L-aspartate + ADP [RHEA:23776]
Step 2 of 3: aspartate-semialdehyde dehydrogenase (EC 1.2.1.11). Genes: asd (SAMN05216282_1163, A0A1G9FFP9)
  L-aspartate 4-semialdehyde + phosphate + NADP(+) = 4-phospho-L-aspartate + NADPH + H(+) [RHEA:24284]
Step 3 of 3: homoserine dehydrogenase (EC 1.1.1.3). Genes: SAMN05216282_102328 (A0A1G8YZS7)
  L-homoserine + NAD(+) = L-aspartate 4-semialdehyde + NADH + H(+) [RHEA:15757]
  L-homoserine + NADP(+) = L-aspartate 4-semialdehyde + NADPH + H(+) [RHEA:15761]

Sub-pathway: L-methionine from L-homocysteine (MetE route)
Step 1 of 1: 5-methyltetrahydropteroyltriglutamate--homocysteine S-methyltransferase (EC 2.1.1.14). Genes: metE (SAMN05216282_11272, A0A1G9EIR1)
  5-methyltetrahydropteroyltri-L-glutamate + L-homocysteine = tetrahydropteroyltri-L-glutamate + L-methionine [RHEA:21196]

Sub-pathway: O-acetyl-L-homoserine from L-homoserine
Step 1 of 1: homoserine O-acetyltransferase (EC 2.3.1.31). Genes: metXA (SAMN05216282_1394, A0A1G9HV06)
  L-homoserine + acetyl-CoA = O-acetyl-L-homoserine + CoA [RHEA:13701]
